# RNA processing > RNA surveillance > exosome complex > associated co-factor activities > exoribonuclease (RRP6L)

Organism: Citrus clementina
Source: MapMan bin assignment (PLAZA 5.0)

Genes assigned to this bin (2):
- LOC18050373 (protein RRP6-like 3)
- LOC18047198 (protein RRP6-like 2)

Identifier: 16.4.1.2.1
Parent bin: RNA processing > RNA surveillance > exosome complex > associated co-factor activities
